Citric Acid Cycle in Leptospira wolbachii serovar Codice str CDC
Subsystem of EMBL GEMs Leptospira wolbachii serovar Codice str CDC, a genome-scale metabolic model of Leptospira wolbachii serovar Codice str CDC. It holds 10 reactions and 13 genes.
The model file names no subsystems; reactions are grouped by the subsystem or pathway that their identifiers have in BiGG, VMH, KEGG or MetaCyc, so a group may be only a fragment of its pathway.

reaction | equation | compartment | EC | gene rule | PMID
AKGDb: Oxoglutarate dehydrogenase (dihydrolipoamide S-succinyltransferase) | CoA + S Succinyldihydrolipoamide => Succinyl-CoA + Dihydrolipoamide | cytosol | 2.3.1.61 | WP_015680463.1 or WP_015681492.1 | -
SUCOAS: Succinyl-CoA synthetase (ADP-forming) | ATP + CoA + Succinate <=> ADP + Phosphate + Succinyl-CoA | cytosol | 6.2.1.5 | WP_015679870.1 and WP_015679970.1 | -
FUM: Fumarase | Fumarate + H2O <=> L-Malate | cytosol | 4.2.1.2 | WP_015680578.1 or WP_015681436.1 | -
MDH: Malate dehydrogenase | L-Malate + NAD+ <=> H+ + NADH + Oxaloacetate | cytosol | 1.1.1.37 | WP_015680985.1 | -
CS: Citrate synthase | Acetyl-CoA + H2O + Oxaloacetate => Citrate + CoA + H+ | cytosol | 2.3.3.3 | WP_015681197.1 | -
ACONT: Aconitase | Citrate <=> Isocitrate | cytosol | 4.2.1.3 | WP_015682988.1 | -
ICDHyr: Isocitrate dehydrogenase (NADP) | Isocitrate + NADP+ <=> 2-Oxoglutarate + CO2 + NADPH | cytosol | 1.1.1.42 | WP_015680565.1 | -
AKGDH: 2-Oxogluterate dehydrogenase | 2-Oxoglutarate + CoA + NAD+ => CO2 + NADH + Succinyl-CoA | cytosol | 2.3.1.61 | WP_015681431.1 and WP_015681492.1 and WP_015681945.1 | -
MDH2: Malate dehydrogenase (ubiquinone 8 as acceptor) | L-Malate + Ubiquinone-8 => Oxaloacetate + Ubiquinol-8 | cytosol | - | WP_015682675.1 | -
MDH3: Malate dehydrogenase (menaquinone 8 as acceptor) | L-Malate + Menaquinone 8 => Menaquinol 8 + Oxaloacetate | cytosol | - | WP_015682675.1 | -